Organism: Methylocella tundrae. Proteins placed by automatic annotation (unreviewed entries).

Sub-pathway: protein N(6)-(lipoyl)lysine from octanoyl-[acyl-carrier-protein]
Step 1 of 2: lipoyl(octanoyl) transferase (EC 2.3.1.181). Genes: lipB (MPC4_40148, A0A8B6M9X9)
  octanoyl-[ACP] + L-lysyl-[protein] = N(6)-octanoyl-L-lysyl-[protein] + holo-[ACP] + H(+) [RHEA:17665]
Step 2 of 2: lipoyl synthase (EC 2.8.1.8). Genes: lipA (MPC4_80083, A0A8B6MBW7)
  [[Fe-S] cluster scaffold protein carrying a second [4Fe-4S](2+) cluster] + N(6)-octanoyl-L-lysyl-[protein] + 2 oxidized [2Fe-2S]-[ferredoxin] + 2 S-adenosyl-L-methionine + 4 H(+) = [[Fe-S] cluster scaffold protein] + N(6)-[(R)-dihydrolipoyl]-L-lysyl-[protein] + 4 Fe(3+) + 2 hydrogen sulfide + 2 5'-deoxyadenosine + 2 L-methionine + 2 reduced [2Fe-2S]-[ferredoxin] [RHEA:16585]

Pathway: protein lipoylation via endogenous pathway (protein modification) in Methylocella tundrae.
